Organism: Triticum aestivum
Source: MapMan bin assignment (PLAZA 5.0)

Ubiquitin conjugating component Pex4 (2):
- LOC123104782 (protein PEROXIN-4)
- LOC123113065 (protein PEROXIN-4)

Ubiquitin ligase component Pex12 (3):
LOC123045054, LOC123120682, LOC123180991

Membrane anchor component Pex22 (4):
LOC123046853, LOC123054696, LOC123190544, LOC123190997

MapMan bin: Protein translocation > peroxisome > importomer translocation system > receptor monoubiquitination system
Identifier: 23.4.1.3
Parent bin: Protein translocation > peroxisome > importomer translocation system
Child terms with annotated genes: Protein translocation > peroxisome > importomer translocation system > receptor monoubiquitination system > ubiquitin conjugating component Pex4 (2); Protein translocation > peroxisome > importomer translocation system > receptor monoubiquitination system > ubiquitin ligase component Pex12 (3); Protein translocation > peroxisome > importomer translocation system > receptor monoubiquitination system > membrane anchor component Pex22 (4)
